N(7)-methylguanine-tRNA biosynthesis in Nocardia donostiensis

Class: tRNA modification. Proteins placed by automatic annotation (unreviewed entries).

Member: tRNA (guanine(46)-N(7))-methyltransferase (EC 2.1.1.33). Genes: trmB (B0T46_21930, A0A1V2TAQ2)
  guanosine(46) in tRNA + S-adenosyl-L-methionine = N(7)-methylguanosine(46) in tRNA + S-adenosyl-L-homocysteine [RHEA:42708]
